Organism: Sapientia aquatica. Proteins placed by automatic annotation (unreviewed entries).

Member: 6-carboxytetrahydropterin synthase (EC 4.1.2.50). Genes: queD (E2I14_03115, A0A4R5W7U7)
  7,8-dihydroneopterin 3'-triphosphate + H2O = 6-carboxy-5,6,7,8-tetrahydropterin + triphosphate + acetaldehyde + 2 H(+) [RHEA:27966]
Member: 7-carboxy-7-deazaguanine synthase (EC 4.3.99.3). Genes: queE (E2I14_03110, A0A4R5W6S7)
  6-carboxy-5,6,7,8-tetrahydropterin + H(+) = 7-carboxy-7-carbaguanine + NH4(+) [RHEA:27974]
Member: 7-cyano-7-deazaguanine synthase (EC 6.3.4.20). Genes: queC (E2I14_16335, A0A4R5VV76)
  7-carboxy-7-carbaguanine + NH4(+) + 2 ATP = 7-cyano-7-carbaguanine + 2 AMP + 2 diphosphate + 2 H(+) [RHEA:27982]

Pathway: 7-cyano-7-deazaguanine biosynthesis (purine metabolism) in Sapientia aquatica.
